Carbohydrate-active enzymes of one genome, by CAZy family (locus or protein name [GenBank protein]).
Glycoside Hydrolases (GH) in 28 proteins; GlycosylTransferases (GT) in 26 proteins; Carbohydrate Esterases (CE) in 1 proteins; Carbohydrate-Binding Modules (CBM) in 15 proteins

GH1
  G4V46_05200 [QIE78663.1]
  G4V46_09260 (AscB) [QIE79393.1]
GH2
  G4V46_06870 [QIE78960.1]
GH3
  G4V46_02670 [QIE79744.1]
GH8
  G4V46_00770 [QIE77865.1]
  G4V46_04905 [QIE78608.1]
GH13
  G4V46_02005 [QIE78086.1]
  G4V46_10950 (fragment) [QIE79678.1]
GH25
  G4V46_02635 [QIE78206.1]
  G4V46_04310 [QIE78506.1]
  G4V46_02665 [QIE78211.1]
  G4V46_06555 [QIE78905.1]
  G4V46_11245 [QIE79796.1]
GH31
  G4V46_00780 (YicI) [QIE77867.1]
GH32
  G4V46_05070 [QIE78638.1]
GH43+CBM91
  G4V46_03815 [QIE78413.1]
  G4V46_11035 [QIE79694.1]
GH65
  G4V46_07940 [QIE79156.1]
GH70
  G4V46_01975 [QIE78080.1]
GH73
  G4V46_03275 [QIE78307.1]
  G4V46_07500 [QIE79075.1]
GH120
  G4V46_04640 [QIE78563.1]
GH170
  G4V46_10995 [QIE79687.1]
GHnc
  G4V46_02620 [QIE78203.1]
GT2
  G4V46_02125 [QIE78108.1]
  G4V46_07420 [QIE79061.1]
  G4V46_10735 [QIE79646.1]
  G4V46_01275 [QIE79732.1]
  G4V46_07435 [QIE79064.1]
  G4V46_08300 [QIE79226.1]
  G4V46_07415 [QIE79060.1]
  G4V46_07660 [QIE79106.1]
GT4
  G4V46_02910 (fragment) [QIE78257.1]
  G4V46_02905 [QIE78256.1]
  G4V46_10680 [QIE79637.1]
  G4V46_10385 [QIE79587.1]
  G4V46_10675 [QIE79636.1]
  G4V46_07915 [QIE79152.1]
  G4V46_08565 [QIE79267.1]
  G4V46_08570 [QIE79268.1]
GT5
  G4V46_10960 (GlgA) [QIE79680.1]
GT28
  G4V46_03610 (MurG) [QIE78373.1]
GT35
  G4V46_10955 [QIE79679.1]
GT51
  G4V46_00315 [QIE77778.1]
  G4V46_06505 [QIE78895.1]
  G4V46_07685 [QIE79109.1]
GT111
  G4V46_07430 [QIE79063.1]
GT113
  G4V46_07525 [QIE79080.1]
GT119
  G4V46_09770 [QIE79476.1]
  G4V46_05865 [QIE78777.1]
CE9
  G4V46_09720 (NagA) [QIE79467.1]
CBM34+GH13
  G4V46_07945 [QIE79157.1]
CBM48+GH13
  G4V46_02660 (PulA) [QIE78210.1]
  G4V46_10975 (GlgB) [QIE79683.1]
CBM50
  G4V46_02330 [QIE78147.1]
  G4V46_04200 [QIE78485.1]
  G4V46_02325 [QIE78146.1]
  G4V46_03925 [QIE78434.1]
  G4V46_04250 [QIE78494.1]
  G4V46_07285 [QIE79035.1]
  G4V46_07575 [QIE79090.1]
CBM50+CBM50
  G4V46_00330 [QIE77781.1]
CBM50+CBM50+CBM50
  G4V46_02160 [QIE78114.1]
CBM50+GHnc
  G4V46_03355 [QIE78323.1]

Name of this entry: Weissella confusa N17.